Path2Models BMID000000141258: Taurine and hypotaurine metabolism
Organism: Ustilago maydis (strain 521 / FGSC 9021)
6 reactions and 9 genes.
The model assigns no subsystems; reactions are grouped by the KEGG pathway of their KEGG reaction, so a group may be only a fragment of its pathway. Arrows are two-way because the pipeline did not curate directions.

- H2O + NAD(+) + L-glutamate <=> H(+) + NADH(2-) + NH4(+) + 2-oxoglutarate in the intracellular. L-glutamate:NAD+ oxidoreductase (deaminating) (EC 1.4.1.2, 1.4.1.3, 1.4.1.4), encoded by UM05984_1 or UM02801_1 or UM03850_1.
- H2O + L-alanine zwitterion + NAD(+) <=> H(+) + NADH(2-) + NH4(+) + pyruvate in the intracellular. L-Alanine:NAD+ oxidoreductase (deaminating) (EC 1.4.1.1), encoded by UM02621_1.
- H(+) + L-cysteate(1-) <=> CO(2) + taurine in the intracellular. 3-Sulfo-L-alanine carboxy-lyase (taurine-forming) (EC 4.1.1.-, 4.1.1.15, 4.1.1.29), encoded by UM02125_1 or UM06063_1.
- H(+) + 3-sulfino-L-alanine <=> CO(2) + hypotaurine zwitterion in the intracellular. 3-Sulfino-L-alanine carboxy-lyase (EC 4.1.1.15, 4.1.1.29), encoded by UM02125_1 or UM06063_1.
- taurine + (5-L-Glutamyl)-peptide <=> a peptide + 5-Glutamyl-taurine in the intracellular. (5-L-glutamyl)-peptide:taurine 5-glutamyltransferase (EC 2.3.2.2), encoded by UM02120_1 or UM02291_1.
- acetyl phosphate(2-) + ADP <=> acetate + ATP in the intracellular. ATP:acetate phosphotransferase (EC 2.7.2.1, 2.7.2.15), encoded by UM03413_1.

Genes: UM05984_1, UM02801_1, UM03850_1, UM02125_1, UM06063_1, UM02120_1, UM02291_1, UM03413_1, UM02621_1